Molybdopterin biosynthesis in Oceanobacillus oncorhynchi

Class: Cofactor biosynthesis. Proteins placed by automatic annotation (unreviewed entries).

Member: molybdopterin molybdotransferase (EC 2.10.1.1). Genes: moeA (BN997_00790, A0A0A1MMS4)
  adenylyl-molybdopterin + molybdate = Mo-molybdopterin + AMP + H(+) [RHEA:35047]
Member: GTP 3',8-cyclase (EC 4.1.99.22). Genes: moaA (BN997_00788, A0A0A1M6Q6)
  GTP + AH2 + S-adenosyl-L-methionine = (8S)-3',8-cyclo-7,8-dihydroguanosine 5'-triphosphate + 5'-deoxyadenosine + L-methionine + A + H(+) [RHEA:49576]
Member: cyclic pyranopterin monophosphate synthase (EC 4.6.1.17). Genes: moaC (BN997_00799, A0A0A1MPI8)
  (8S)-3',8-cyclo-7,8-dihydroguanosine 5'-triphosphate = cyclic pyranopterin phosphate + diphosphate [RHEA:49580]
Other members. Genes: moaB (BN997_00796, A0A0A1MD27), moaD (BN997_00792, A0A0A1MMC6)
